One subsystem of 16bestgem Dictyota dichotoma MALE, a genome-scale metabolic model of Dictyota dichotoma: 3 reactions and 11 genes.

1. RXN-21237
   dioxygen [cytosol] + 4 a reduced cytochrome c6 [cytosol] + 8 H+ [cytosol] → 4 H+ [extracellular] + 4 an oxidized cytochrome c6 [cytosol] + 2 H2O [cytosol]
   Genes: (D_dichotoma_M_contig5_15272_1) or (D_dichotoma_M_contig4120_13479_1) or (D_dichotoma_M_contig4120_13466_1) or (D_dichotoma_M_contig1588_4074_1)

2. RXN1YI0-20
   2 an oxidized cytochrome c6 [cytosol] + a plastoquinol [cytosol] + 2 H+ [extracellular] → 4 H+ [cytosol] + 2 a reduced cytochrome c6 [cytosol] + a plastoquinone [cytosol]
   Genes: D_dichotoma_M_contig649_17425_1

3. succinate dehydrogenase (ubiquinone)
   succinate [extracellular] + a plastoquinone [cytosol] → fumarate [extracellular] + a plastoquinol [cytosol]
   Genes: (D_dichotoma_M_contig162_4343_1) or (D_dichotoma_M_contig138_2808_1) or (D_dichotoma_M_contig103_336_1) or (D_dichotoma_M_contig353_11946_1) or (D_dichotoma_M_contig997_20567_1 and D_dichotoma_M_contig2319_7858_1)

Genes: D_dichotoma_M_contig5_15272_1, D_dichotoma_M_contig4120_13479_1, D_dichotoma_M_contig4120_13466_1, D_dichotoma_M_contig1588_4074_1, D_dichotoma_M_contig162_4343_1, D_dichotoma_M_contig138_2808_1, D_dichotoma_M_contig103_336_1, D_dichotoma_M_contig353_11946_1, D_dichotoma_M_contig997_20567_1, D_dichotoma_M_contig2319_7858_1, D_dichotoma_M_contig649_17425_1

Subsystem: succinate to chytochrome c oxidase via cytochrome c6